One subsystem of AGORA2 Bacillus subtilis ERR2221132, a genome-scale metabolic model of Bacillus subtilis ERR2221132, version 2.01: 11 reactions and 12 genes.

1. 3-deoxy-D-arabino-heptulosonate 7-phosphate synthetase, EC 4.1.2.15
   D-Erythrose 4-phosphate + H2O + Phosphoenolpyruvate -> 2-Dehydro-3-deoxy-D-arabino-heptonate 7-phosphate + phosphate  (cytosol)
   Genes: ERR2221132.contigs.RAST.CDS.3609 and unknown genes
   MetaNetX MNXR1486

2. 3-dehydroquinate synthase, EC 4.2.3.4
   2-Dehydro-3-deoxy-D-arabino-heptonate 7-phosphate -> 3-Dehydroquinate + phosphate  (cytosol)
   Genes: ERR2221132.contigs.RAST.CDS.2896
   MetaNetX MNXR1594

3. 3-dehydroquinate dehydratase, irreversible, EC 4.2.1.10
   3-Dehydroquinate -> 3-Dehydroshikimate + H2O  (cytosol)
   Genes: ERR2221132.contigs.RAST.CDS.2938 or ERR2221132.contigs.RAST.CDS.3085
   MetaNetX MNXR55233

4. shikimate dehydrogenase, EC 1.1.1.25
   3-Dehydroshikimate + H+ + NADPH <-> NADP+ + Shikimate  (cytosol)
   Genes: ERR2221132.contigs.RAST.CDS.3209
   MetaNetX MNXR55917

5. shikimate kinase, EC 2.7.1.71
   ATP + Shikimate -> ADP + H+ + Shikimate 5-phosphate  (cytosol)
   Genes: ERR2221132.contigs.RAST.CDS.495
   MetaNetX MNXR4842

6. 3-phosphoshikimate 1-carboxyvinyltransferase, EC 2.5.1.19
   Phosphoenolpyruvate + Shikimate 5-phosphate <-> 5-O-(1-Carboxyvinyl)-3-phosphoshikimate + phosphate  (cytosol)
   Genes: ERR2221132.contigs.RAST.CDS.2886
   MetaNetX MNXR4464

7. chorismate synthase, EC 4.2.3.5
   5-O-(1-Carboxyvinyl)-3-phosphoshikimate -> chorismate + phosphate  (cytosol)
   Genes: ERR2221132.contigs.RAST.CDS.2897
   MetaNetX MNXR1160

8. chorismate mutase, EC 5.4.99.5
   chorismate -> Prephenate  (cytosol)
   Genes: ERR2221132.contigs.RAST.CDS.2895
   MetaNetX MNXR1159

9. L-arogenate:2-oxoglutarate aminotransferase, EC 2.6.1.57
   L-Arogenate + Oxaloacetate <-> L-aspartate + Prephenate  (cytosol)
   Genes: ERR2221132.contigs.RAST.CDS.1137 or ERR2221132.contigs.RAST.CDS.2888
   MetaNetX MNXR8691

10. prephenate dehydratase, EC 4.2.1.51
   H+ + Prephenate -> CO2 + H2O + keto-phenylpyruvate  (cytosol)
   Genes: ERR2221132.contigs.RAST.CDS.3407
   MetaNetX MNXR4404

11. Phenylalanine Transaminase, EC 2.6.1.1, 2.6.1.42, 2.6.1.5, 2.6.1.57, 2.6.1.58, 2.6.1.9
   2-Oxoglutarate + L-phenylalanine <-> L-glutamate + keto-phenylpyruvate  (cytosol)
   Genes: ERR2221132.contigs.RAST.CDS.1137 or (ERR2221132.contigs.RAST.CDS.2888 and ERR2221132.contigs.RAST.CDS.2888)
   Rhea 25155; KEGG R00694; MetaNetX MNXR102631

Subsystem: Phenylalanine metabolism